Alpha-ribazole biosynthesis in Bradyrhizobium icense

Class: Nucleoside biosynthesis. Proteins placed by automatic annotation (unreviewed entries).

Sub-pathway: alpha-ribazole from 5,6-dimethylbenzimidazole
Step 1 of 2: nicotinate-nucleotide--dimethylbenzimidazole phosphoribosyltransferase (EC 2.4.2.21). Genes: cobT (LMTR13_27070, A0A1B1UKK4)
  5,6-dimethylbenzimidazole + nicotinate beta-D-ribonucleotide = alpha-ribazole 5'-phosphate + nicotinate + H(+) [RHEA:11196]
